EMBL GEMs Formosa agariphila KMM 3901 type strain KMM 3901: Transport, extracellular
Organism: Formosa agariphila KMM 3901 type strain KMM 3901
33 reactions and 19 genes.
The model file names no subsystems; reactions are grouped by the subsystem or pathway that their identifiers have in BiGG, VMH, KEGG or MetaCyc, so a group may be only a fragment of its pathway.

1. Acetaldehyde reversible transport
   Acetaldehyde [extracellular space] <-> Acetaldehyde [cytosol]
   Genes: none (spontaneous)

2. L alanine reversible transport via proton symport
   L-Alanine [extracellular space] + H+ [extracellular space] <-> L-Alanine [cytosol] + H+ [cytosol]
   Genes: WP_038528132.1

3. Alanine-Sodium symporter
   L-Alanine [extracellular space] + Sodium [extracellular space] -> L-Alanine [cytosol] + Sodium [cytosol]
   Genes: WP_038528132.1 or WP_038531110.1

4. L arganine reversible transport via proton symport
   L-Arginine [extracellular space] + H+ [extracellular space] -> L-Arginine [cytosol] + H+ [cytosol]
   Genes: WP_038531050.1

5. ARGtiDF
   L-Arginine [extracellular space] <-> L-Arginine [cytosol]
   Genes: WP_038531050.1

6. Benzoate transport (diffusion)
   Benzoate [extracellular space] <-> Benzoate [cytosol]
   Genes: none (spontaneous)

7. Choline transport via proton symport
   Choline [extracellular space] + H+ [extracellular space] <-> Choline [cytosol] + H+ [cytosol]

8. CO2 transporter via diffusion
   CO2 [extracellular space] <-> CO2 [cytosol]
   Genes: none (spontaneous)

9. Deoxyadenosine transport in via proton symport
   Deoxyadenosine [extracellular space] + H+ [extracellular space] -> Deoxyadenosine [cytosol] + H+ [cytosol]
   Genes: WP_038526626.1

10. Deoxycytidine transport in via proton symport
   Deoxycytidine [extracellular space] + H+ [extracellular space] -> Deoxycytidine [cytosol] + H+ [cytosol]
   Genes: WP_038526626.1

11. Deoxyuridine transport in via proton symport
   Deoxyuridine [extracellular space] + H+ [extracellular space] -> Deoxyuridine [cytosol] + H+ [cytosol]
   Genes: WP_038526626.1

12. Ethanolamine transport via diffusion  extracellular
   Ethanolamine [extracellular space] <-> Ethanolamine [cytosol]

13. L-fucose transport via proton symport
   L-Fucose [extracellular space] + H+ [extracellular space] <-> L-Fucose [cytosol] + H+ [cytosol]
   Genes: WP_038533475.1

14. D-glucose transport in via proton symport
   D-Glucose [extracellular space] + H+ [extracellular space] -> D-Glucose [cytosol] + H+ [cytosol]
   Genes: WP_051774809.1

15. Glycolate transport via proton symport, reversible
   Glycolate [extracellular space] + H+ [extracellular space] <-> Glycolate [cytosol] + H+ [cytosol]

16. Glycine reversible transport via proton symport
   Glycine [extracellular space] + H+ [extracellular space] <-> Glycine [cytosol] + H+ [cytosol]
   Genes: WP_038528132.1

17. H2O transport via diffusion
   H2O [extracellular space] <-> H2O [cytosol]
   Genes: WP_038527035.1 (can also be spontaneous)

18. H2St
   Hydrogen sulfide [extracellular space] <-> Hydrogen sulfide [cytosol]
   Genes: none (spontaneous)

19. Potassium reversible transport  via proton symport
   H+ [extracellular space] + Potassium [extracellular space] -> H+ [cytosol] + Potassium [cytosol]
   Genes: WP_038527078.1 or WP_038532659.1 or WP_084817583.1

20. Lactose transport via proton symport
   H+ [extracellular space] + Lactose [extracellular space] <-> H+ [cytosol] + Lactose [cytosol]

21. LYStiDF
   L-Lysine [extracellular space] <-> L-Lysine [cytosol]
   Genes: WP_038531050.1

22. Melibiose transport in via symport
   H+ [extracellular space] + Melibiose [extracellular space] -> H+ [cytosol] + Melibiose [cytosol]
   Genes: WP_038529850.1

23. Sodium proton antiporter  HNA is 11
   Sodium [cytosol] + H+ [extracellular space] -> H+ [cytosol] + Sodium [extracellular space]
   Genes: WP_038528003.1 or WP_038529243.1 or WP_038529420.1 or WP_038530977.1

24. Ammonia reversible transport
   Ammonium [extracellular space] <-> Ammonium [cytosol]
   Genes: WP_038526670.1 (can also be spontaneous)

25. NO transport (diffusion)
   Nitric oxide [extracellular space] <-> Nitric oxide [cytosol]

26. O2 transport  diffusion
   O2 [extracellular space] <-> O2 [cytosol]
   Genes: none (spontaneous)

27. Ornithine transport via diffusion
   Ornithine [extracellular space] <-> Ornithine [cytosol]
   Genes: WP_038531050.1

28. Phosphate reversible transport via symport
   H+ [extracellular space] + Phosphate [extracellular space] <-> H+ [cytosol] + Phosphate [cytosol]
   Genes: WP_038529342.1

29. Na+/Proline-L symporter
   Sodium [extracellular space] + L-Proline [extracellular space] -> Sodium [cytosol] + L-Proline [cytosol]
   Genes: WP_084817508.1

30. Pyridoxine transport via diffusion
   Pyridoxine [extracellular space] <-> Pyridoxine [cytosol]

31. SO4t4 2
   2 Sodium [extracellular space] + Sulfate [extracellular space] -> 2 Sodium [cytosol] + Sulfate [cytosol]
   Genes: WP_038528890.1

32. Uridine transport in via proton symport
   H+ [extracellular space] + Uridine [extracellular space] -> H+ [cytosol] + Uridine [cytosol]
   Genes: WP_038526626.1

33. Xanthine reversible transport
   Xanthine [extracellular space] <-> Xanthine [cytosol]